Proline biosynthesis in Aeribacillus pallidus KCTC3564

Genome GCF_002243625.1 (Bacilli); 3 of 4 orthologous groups present.

- ProB, Glutamate 5-kinase (COG0263; EC 2.7.2.11): AP3564_RS02375 (WP_063386269.1, 375 aa)
- ProA, Gamma-glutamyl phosphate reductase (COG0014; EC 1.2.1.41): AP3564_RS02380 (WP_063386268.1, 415 aa)
- ProC, Pyrroline-5-carboxylate reductase (COG0345; EC 1.5.1.2): AP3564_RS18110 (WP_094246174.1, 278 aa), AP3564_RS18990 (WP_094246254.1, 274 aa)
Not found in this genome: OCDMu (COG2423)
